A KEGG organism pathway
Organism: Jonesia denitrificans (Prokaryotes > Bacteria > Actinomycetota > Jonesia)
The steps and any description are KEGG's general ones. This genome's genes are matched to them by orthology.

Reaction sequence 1
1) L-Serine => O-Acetyl-L-serine. L-Serine + Acetyl-CoA <=> O-Acetyl-L-serine + CoA (R00586, EC 2.3.1.30). Catalysed by serine O-acetyltransferase: Jden_0951.
2) O-Acetyl-L-serine + Hydrogen sulfide => L-Cysteine. O-Acetyl-L-serine + Hydrogen sulfide <=> L-Cysteine + Acetate (R00897, EC 2.5.1.47). Catalysed by cysteine synthase: Jden_0952.

Reaction sequence 2 (genes listed for only part of it)
1) Sulfate <=> Adenylyl sulfate. ATP + Sulfate <=> Diphosphate + Adenylyl sulfate (R00529, EC 2.7.7.4). Catalysed by sulfate adenylyltransferase subunit 1: Jden_0659; sulfate adenylyltransferase subunit 2: Jden_0660.
2) Adenylyl sulfate => 3'-Phosphoadenylyl sulfate. Reaction R00509. No gene is listed for this step.
3) 3'-Phosphoadenylyl sulfate => Sulfite. Thioredoxin + 3'-Phosphoadenylyl sulfate <=> Thioredoxin disulfide + Sulfite + Adenosine 3',5'-bisphosphate (R02021, EC 1.8.4.8). Catalysed by phosphoadenosine phosphosulfate reductase: Jden_0661.
4) Sulfite <=> Hydrogen sulfide. Hydrogen sulfide + 6 Oxidized ferredoxin + 3 H2O <=> Sulfite + 6 Reduced ferredoxin + 6 H+ (R00859, EC 1.8.7.1). Catalysed by sulfite reductase (ferredoxin): Jden_0662.

Further reactions
- O-Succinyl-L-homoserine + Hydrogen sulfide => Succinate + L-Homocysteine. O-Succinyl-L-homoserine + Hydrogen sulfide <=> L-Homocysteine + Succinate (R01288, EC 2.5.1.48, 2.5.1.-). Catalysed by cystathionine gamma-synthase: Jden_1681; O-succinylhomoserine sulfhydrylase: Jden_2393.
- Thiosulfate => Sulfite. Thiosulfate + Cyanide ion <=> Sulfite + Thiocyanate (R01931, EC 2.8.1.1). Catalysed by thiosulfate/3-mercaptopyruvate sulfurtransferase: Jden_0631.
- L-Homoserine => O-Succinyl-L-homoserine. Succinyl-CoA + L-Homoserine <=> CoA + O-Succinyl-L-homoserine (R01777, EC 2.3.1.46). Catalysed by homoserine O-acetyltransferase/O-succinyltransferase: Jden_2112.
- Alkanesulfonate => Sulfite. Alkanesulfonate + Reduced FMN + Oxygen <=> Aldehyde + FMN + Sulfite + H2O (R07210, EC 1.14.14.5). Catalysed by FMN reductase: Jden_1276.
- Methanesulfonic acid => Sulfite. Methanesulfonic acid + Reduced FMN + Oxygen <=> FMN + Sulfite + H2O + Formaldehyde (R10206, EC 1.14.14.34, 1.14.14.5). Catalysed by FMN reductase: Jden_1276.

Other genes on the map
- Jden_2354: sulfate ABC transporter, periplasmic sulfate-binding protein [K23163]
- Jden_2355: sulfate ABC transporter, inner membrane subunit CysT [K02046]
- Jden_2356: sulfate ABC transporter, inner membrane subunit [K02047]
- Jden_2357: sulfate ABC transporter, ATPase subunit [K02045; EC 7.3.2.3]

The pathway described above: Sulfur metabolism - Jonesia denitrificans
KEGG pathway jde00920
Class: Metabolism > Energy metabolism

Sulfur is an essential element for life and the metabolism of organic sulfur compounds plays an important role in the global sulfur cycle. Sulfur occurs in various oxidation states ranging from +6 in sulfate to -2 in sulfide (H2S). Sulfate reduction can occur in both an energy consuming assimilatory pathway and an energy producing dissimilatory pathway. The assimilatory pathway, which is found in a wide range of organisms, produces reduced sulfur compounds for the biosynthesis of S-containing amino acids and does not lead to direct excretion of sulfide. In the dissimilatory pathway, which is restricted to obligatory anaerobic bacterial and archaeal lineages, sulfate (or sulfur) is the terminal electron acceptor of the respiratory chain producing large quantities of inorganic sulfide. Both pathways start from the activation of sulfate by reaction with ATP to form adenylyl sulfate (APS). In the assimilatory pathway APS is converted to 3'-phosphoadenylyl sulfate (PAPS) and then reduced to sulfite, and sulfite is further reduced to sulfide by the assimilatory sulfite reductase. In the dissimilatory pathway APS is directly reduced to sulfite, and sulfite is further reduced to sulfide by the dissimilatory sulfite reductase. The capacity for oxidation of sulfur is quite widespread among bacteria and archaea, comprising phototrophs and chemolithoautotrophs. The SOX (sulfur-oxidation) system is a well-known sulfur oxidation pathway and is found in both photosynthetic and non-photosynthetic sulfur-oxidizing bacteria. Green sulfur bacteria and purple sulfur bacteria carry out anoxygenic photosynthesis with reduced sulfur compounds such as sulfide and elemental sulfur, as well as thiosulfate (in some species with the SOX system), as the electron donor for photoautotrophic growth. In some chemolithoautotrophic sulfur oxidizers (such as Thiobacillus denitrificans), it has been suggested that dissimilatory sulfur reduction enzymes operate in the reverse direction, forming a sulfur oxidation pathway from sulfite to APS and then to sulfate.

Modules complete in this genome
- Cysteine biosynthesis, serine => cysteine (M00021)
